Thiamine diphosphate biosynthesis in Blyttiomyces helicus

Class: Cofactor biosynthesis. Proteins placed by automatic annotation (unreviewed entries).

Sub-pathway: thiamine phosphate from 4-amino-2-methyl-5-diphosphomethylpyrimidine and 4-methyl-5-(2-phosphoethyl)-thiazole
Step 1 of 1: thiamine phosphate synthase (EC 2.5.1.3); hydroxyethylthiazole kinase (EC 2.7.1.50). Genes: BDK51DRAFT_49205 (A0A4P9WP00)
  2-(2-carboxy-4-methylthiazol-5-yl)ethyl phosphate + 4-amino-2-methyl-5-(diphosphooxymethyl)pyrimidine + 2 H(+) = thiamine phosphate + CO2 + diphosphate [RHEA:47848]
  2-[(2R,5Z)-2-carboxy-4-methylthiazol-5(2H)-ylidene]ethyl phosphate + 4-amino-2-methyl-5-(diphosphooxymethyl)pyrimidine + 2 H(+) = thiamine phosphate + CO2 + diphosphate [RHEA:47844]
  4-methyl-5-(2-phosphooxyethyl)-thiazole + 4-amino-2-methyl-5-(diphosphooxymethyl)pyrimidine + H(+) = thiamine phosphate + diphosphate [RHEA:22328]
  5-(2-hydroxyethyl)-4-methylthiazole + ATP = 4-methyl-5-(2-phosphooxyethyl)-thiazole + ADP + H(+) [RHEA:24212]

Not placed at a step:
Member. Genes: BDK51DRAFT_35993 (A0A4P9WGC2), BDK51DRAFT_32862 (A0A4P9WNA6)
  N(6)-(pyridoxal phosphate)-L-lysyl-[4-amino-5-hydroxymethyl-2-methylpyrimidine phosphate synthase] + L-histidyl-[4-amino-5-hydroxymethyl-2-methylpyrimidine phosphate synthase] + 2 Fe(3+) + 4 H2O = L-lysyl-[4-amino-5-hydroxymethyl-2-methylpyrimidine phosphate synthase] + (2S)-2-amino-5-hydroxy-4-oxopentanoyl-[4-amino-5-hydroxymethyl-2-methylpyrimidine phosphate synthase] + 4-amino-2-methyl-5-(phosphooxymethyl)pyrimidine + 3-oxopropanoate + 2 Fe(2+) + 2 H(+) [RHEA:65756]
